Pathway: Porphyrin metabolism - Sinorhizobium garamanticum
KEGG pathway egi00860
Organism: Sinorhizobium garamanticum (Prokaryotes > Bacteria > Alphaproteobacteria > Sinorhizobium)
Derived from the reference map by orthology, which does not show that the pathway is active here.
Class: Metabolism > Metabolism of cofactors and vitamins

Porphyrins are a group of chemical compounds with the backbone ring structure consisting of four linked pyrrole units. Metal complexes of porphyrins, as well as those of corrinoids with the one-carbon shorter ring structure, play important biological roles. They include iron-containing heme, magnesium-containing chlorophyll, nickel-containing coenzyme F430 and cobalt-containing cobamide (such as vitamin B12 coenzyme) as shown in this map.

Cobalamin biosynthesis, aerobic, uroporphyrinogen III => precorrin 2 => cobyrinate a,c-diamide (module M00925, complete in this genome):
1. Uroporphyrinogen III => Precorrin 2. 2 S-Adenosyl-L-methionine + Uroporphyrinogen III <=> 2 S-Adenosyl-L-homocysteine + Precorrin 2 (R03194, EC 2.1.1.107). Catalysed by uroporphyrin-III C-methyltransferase / precorrin-2 dehydrogenase / sirohydrochlorin ferrochelatase: cysG (PZN02_003647), PZN02_005173; uroporphyrin-III C-methyltransferase: cobA (PZN02_003149).
2. Precorrin 2 => Precorrin 3A. S-Adenosyl-L-methionine + Precorrin 2 <=> S-Adenosyl-L-homocysteine + Precorrin 3A + H+ (R03948, EC 2.1.1.130). Catalysed by precorrin-2/cobalt-factor-2 C20-methyltransferase: PZN02_001636.
3. Precorrin 3A => Precorrin 3B. Precorrin 3A + Oxygen + NADH + H+ <=> Precorrin 3B + NAD+ + H2O (R05217, EC 1.14.13.83). Catalysed by precorrin-3B synthase: cobG (PZN02_001634).
4. Precorrin 3B => Precorrin 4. S-Adenosyl-L-methionine + Precorrin 3B <=> S-Adenosyl-L-homocysteine + Precorrin 4 (R05180, EC 2.1.1.131). Catalysed by precorrin-3B C17-methyltransferase / cobalt-factor III methyltransferase: PZN02_001637.
5. Precorrin 4 => Precorrin 5. S-Adenosyl-L-methionine + Precorrin 4 <=> S-Adenosyl-L-homocysteine + Precorrin 5 (R05181, EC 2.1.1.133). Catalysed by precorrin-4/cobalt-precorrin-4 C11-methyltransferase: cobM (PZN02_001640).
6. Precorrin 5 => Precorrin 6X. Precorrin 6X + Acetate + S-Adenosyl-L-homocysteine <=> Precorrin 5 + S-Adenosyl-L-methionine + H2O (R05219, EC 2.1.1.152). Catalysed by precorrin-6A synthase: cobF (PZN02_001633).
7. Precorrin 6X => Precorrin 6Y. Precorrin 6Y + NADP+ <=> Precorrin 6X + NADPH + H+ (R05150, EC 1.3.1.54). Catalysed by precorrin-6A/cobalt-precorrin-6A reductase: PZN02_001638.
8. Precorrin 6Y => Precorrin 8X. 2 S-Adenosyl-L-methionine + Precorrin 6Y <=> 2 S-Adenosyl-L-homocysteine + Precorrin 8X + CO2 (R05149, EC 2.1.1.132). Catalysed by precorrin-6B C5,15-methyltransferase / cobalt-precorrin-6B C5,C15-methyltransferase: cbiE (PZN02_001639).
9. Precorrin 8X <=> Hydrogenobyrinate (R05177, EC 5.4.99.61). Catalysed by precorrin-8X/cobalt-precorrin-8 methylmutase: PZN02_001635.
10. Hydrogenobyrinate => Hydrogenobyrinate a,c diamide. Hydrogenobyrinate + 2 L-Glutamine + 2 ATP + 2 H2O <=> Hydrogenobyrinate a,c diamide + 2 Orthophosphate + 2 L-Glutamate + 2 ADP (R05224, EC 6.3.5.9). Catalysed by cobyrinic acid a,c-diamide synthase: PZN02_003150.
11. Hydrogenobyrinate a,c diamide => Cob(II)yrinate a,c diamide. Hydrogenobyrinate a,c diamide + Cobalt ion + ATP + H2O <=> Cob(II)yrinate a,c diamide + Orthophosphate + ADP + H+ (R05227, EC 6.6.1.2). Catalysed by cobaltochelatase CobN: cobN (PZN02_003145); cobaltochelatase CobS: cobS (PZN02_001884); cobaltochelatase CobT: cobT (PZN02_001885).

Cobalamin biosynthesis, anaerobic, uroporphyrinogen III => sirohydrochlorin => cobyrinate a,c-diamide (module M00924, partly present):
1. Uroporphyrinogen III => Precorrin 2. Reaction R03194 (cysG, PZN02_005173, cobA), as in step 1 of module M00925.
2. Precorrin 2 => Sirohydrochlorin. Precorrin 2 + NAD+ <=> Sirohydrochlorin + NADH + H+ (R03947, EC 1.3.1.76). Catalysed by uroporphyrin-III C-methyltransferase / precorrin-2 dehydrogenase / sirohydrochlorin ferrochelatase: cysG, PZN02_005173.
3. Sirohydrochlorin => Cobalt-sirohydrochlorin. Reaction R05807. No gene is listed for this step.
4. Cobalt-sirohydrochlorin => Cobalt-factor III. Cobalt-sirohydrochlorin + S-Adenosyl-L-methionine <=> Cobalt-factor III + S-Adenosyl-L-homocysteine (R05808, EC 2.1.1.151). Catalysed by precorrin-2/cobalt-factor-2 C20-methyltransferase: PZN02_001636.
5. Cobalt-factor III => Cobalt-precorrin 4. S-Adenosyl-L-methionine + Cobalt-factor III + Reduced acceptor <=> S-Adenosyl-L-homocysteine + Cobalt-precorrin 4 + Acceptor (R11580, EC 2.1.1.272). Catalysed by precorrin-3B C17-methyltransferase / cobalt-factor III methyltransferase: PZN02_001637.
6. Cobalt-precorrin 4 => Cobalt-precorrin 5A. Cobalt-precorrin 4 + S-Adenosyl-L-methionine <=> Cobalt-precorrin 5A + S-Adenosyl-L-homocysteine (R05810, EC 2.1.1.271). Catalysed by precorrin-4/cobalt-precorrin-4 C11-methyltransferase: cobM.
7. Cobalt-precorrin 5A => Cobalt-precorrin 5B. Cobalt-precorrin 5A + H2O <=> Cobalt-precorrin 5B + Acetaldehyde (R07772, EC 3.7.1.12). Catalysed by cobalt-precorrin 5A hydrolase: PZN02_003148.
8. Cobalt-precorrin 5B => Cobalt-precorrin 6. Reaction R07773. No gene is listed for this step.
9. Cobalt-precorrin 6 => Cobalt-dihydro-precorrin 6. Cobalt-precorrin 6 + NADH + H+ <=> Cobalt-dihydro-precorrin 6 + NAD+ (R05812, EC 1.3.1.106). Catalysed by precorrin-6A/cobalt-precorrin-6A reductase: PZN02_001638.
10. Cobalt-dihydro-precorrin 6 => Cobalt-precorrin 7. Cobalt-dihydro-precorrin 6 + S-Adenosyl-L-methionine <=> Cobalt-precorrin 7 + S-Adenosyl-L-homocysteine + CO2 (R07774, EC 2.1.1.196). Catalysed by precorrin-6B C5,15-methyltransferase / cobalt-precorrin-6B C5,C15-methyltransferase: cbiE.
11. Cobalt-precorrin 7 => Cobalt-precorrin 8. Cobalt-precorrin 7 + S-Adenosyl-L-methionine <=> Cobalt-precorrin 8 + S-Adenosyl-L-homocysteine (R07775, EC 2.1.1.289). Catalysed by precorrin-6B C5,15-methyltransferase / cobalt-precorrin-6B C5,C15-methyltransferase: cbiE.
12. Cobalt-precorrin 8 <=> Cobyrinate (R05814, EC 5.4.99.60). Catalysed by precorrin-8X/cobalt-precorrin-8 methylmutase: PZN02_001635.
13. Cobyrinate => Cob(II)yrinate a,c diamide. Cobyrinate + 2 L-Glutamine + 2 ATP + 2 H2O <=> Cob(II)yrinate a,c diamide + 2 L-Glutamate + 2 ADP + 2 Orthophosphate (R05815, EC 6.3.5.11). Catalysed by cobyrinic acid a,c-diamide synthase: PZN02_003150.

Heme biosynthesis, plants and bacteria, glutamate => heme (module M00121, partly present):
1. L-Glutamate => L-Glutamyl-tRNA(Glu). tRNA(Glu) + L-Glutamate + ATP <=> L-Glutamyl-tRNA(Glu) + Diphosphate + AMP (R05578, EC 6.1.1.17). Catalysed by glutamyl-tRNA synthetase: gltX (PZN02_001653).
2. L-Glutamyl-tRNA(Glu) => (S)-4-Amino-5-oxopentanoate. Reaction R04109. No gene is listed for this step.
3. (S)-4-Amino-5-oxopentanoate => 5-Aminolevulinate. 5-Aminolevulinate <=> (S)-4-Amino-5-oxopentanoate (R02272, EC 5.4.3.8). Catalysed by glutamate-1-semialdehyde 2,1-aminomutase: PZN02_005839, PZN02_005871, PZN02_006192.
4. 5-Aminolevulinate => Porphobilinogen. 2 5-Aminolevulinate <=> Porphobilinogen + 2 H2O (R00036, EC 4.2.1.24). Catalysed by porphobilinogen synthase: hemB (PZN02_003922).
5. Porphobilinogen => Hydroxymethylbilane. 4 Porphobilinogen + H2O <=> Hydroxymethylbilane + 4 Ammonia (R00084, EC 2.5.1.61). Catalysed by hydroxymethylbilane synthase: hemC (PZN02_001460).
6. Hydroxymethylbilane => Uroporphyrinogen III. Hydroxymethylbilane <=> Uroporphyrinogen III + H2O (R03165, EC 4.2.1.75). Catalysed by uroporphyrinogen-III synthase: PZN02_001459.
7. Uroporphyrinogen III => Coproporphyrinogen III. Uroporphyrinogen III <=> Coproporphyrinogen III + 4 CO2 (R03197, EC 4.1.1.37). Catalysed by uroporphyrinogen decarboxylase: hemE (PZN02_001250).
8. Coproporphyrinogen III => Protoporphyrinogen IX. Coproporphyrinogen III + Oxygen <=> Protoporphyrinogen IX + 2 CO2 + 2 H2O (R03220, EC 1.3.3.3). Catalysed by coproporphyrinogen III oxidase: hemF (PZN02_003276). Alternatively: Coproporphyrinogen III + 2 S-Adenosyl-L-methionine <=> Protoporphyrinogen IX + 2 CO2 + 2 L-Methionine + 2 5'-Deoxyadenosine (R06895, EC 1.3.98.3). Catalysed by oxygen-independent coproporphyrinogen III oxidase: PZN02_005995, hemN (PZN02_006039), hemN (PZN02_006040).
9. Protoporphyrinogen IX => Protoporphyrin. Protoporphyrinogen IX + 3 Acceptor <=> Protoporphyrin + 3 Reduced acceptor (R12605, EC 1.3.99.-). Catalysed by protoporphyrinogen IX oxidase: hemJ (PZN02_001251).
10. Protoporphyrin => Heme. Protoporphyrin + Fe2+ <=> Heme + 2 H+ (R00310, EC 4.98.1.1). Catalysed by protoporphyrin/coproporphyrin ferrochelatase: hemH (PZN02_001754).

Cobalamin biosynthesis, cobyrinate a,c-diamide => cobalamin (module M00122, partly present):
1. Cob(II)yrinate a,c diamide => Adenosyl cobyrinate a,c diamide. 2 ATP + 2 Cob(II)yrinate a,c diamide + [Reduced NADPH---hemoprotein reductase] <=> 2 Triphosphate + 2 Adenosyl cobyrinate a,c diamide + [Oxidized NADPH---hemoprotein reductase] (R12184, EC 2.5.1.17). Catalysed by cob(I)alamin adenosyltransferase: PZN02_001916; cob(I)alamin adenosyltransferase: cobO (PZN02_003146).
2. Adenosyl cobyrinate a,c diamide => Adenosyl cobyrinate hexaamide. Adenosyl cobyrinate a,c diamide + 4 L-Glutamine + 4 ATP + 4 H2O <=> Adenosyl cobyrinate hexaamide + 4 L-Glutamate + 4 Orthophosphate + 4 ADP (R05225, EC 6.3.5.10). Catalysed by adenosylcobyric acid synthase: PZN02_003141.
3. Adenosyl cobyrinate hexaamide => Adenosyl cobinamide. ATP + Adenosyl cobyrinate hexaamide + (R)-1-Aminopropan-2-ol <=> ADP + Orthophosphate + Adenosyl cobinamide (R07302, EC 6.3.1.10). Catalysed by cobalamin biosynthesis protein CobC: cobD (PZN02_003151); adenosylcobinamide-phosphate synthase: cbiB (PZN02_003152).
4. Adenosyl cobinamide => Adenosyl cobinamide phosphate. Adenosyl cobinamide + ATP <=> Adenosyl cobinamide phosphate + ADP (R05221, EC 2.7.1.156). Catalysed by adenosylcobinamide kinase / adenosylcobinamide-phosphate guanylyltransferase: cobU (PZN02_003143). Alternatively: Adenosyl cobinamide + GTP <=> Adenosyl cobinamide phosphate + GDP (R06558, EC 2.7.1.156). Catalysed by adenosylcobinamide kinase / adenosylcobinamide-phosphate guanylyltransferase: cobU.
- Alternative to steps 3-4: Adenosyl cobyrinate hexaamide => Adenosyl cobinamide phosphate. Adenosyl cobyrinate hexaamide + D-1-Aminopropan-2-ol O-phosphate + ATP <=> Adenosyl cobinamide phosphate + ADP + Orthophosphate (R06529, EC 6.3.1.10). Catalysed by cobalamin biosynthesis protein CobC: cobD; adenosylcobinamide-phosphate synthase: cbiB.
5. Adenosyl cobinamide phosphate => Adenosine-GDP-cobinamide. Adenosyl cobinamide phosphate + GTP <=> Adenosine-GDP-cobinamide + Diphosphate (R05222, EC 2.7.7.62). Catalysed by adenosylcobinamide kinase / adenosylcobinamide-phosphate guanylyltransferase: cobU.
6. New starting compound: Dimethylbenzimidazole => N1-(5-Phospho-alpha-D-ribosyl)-5,6-dimethylbenzimidazole. Nicotinate D-ribonucleotide + Dimethylbenzimidazole <=> Nicotinate + N1-(5-Phospho-alpha-D-ribosyl)-5,6-dimethylbenzimidazole + H+ (R04148, EC 2.4.2.21). Catalysed by nicotinate-nucleotide--dimethylbenzimidazole phosphoribosyltransferase: cobT (PZN02_003222).
7. N1-(5-Phospho-alpha-D-ribosyl)-5,6-dimethylbenzimidazole => alpha-Ribazole. Reaction R04594. No gene is listed for this step.
8. Adenosine-GDP-cobinamide + alpha-Ribazole => Cobamide coenzyme. Cobamide coenzyme + GMP <=> Adenosine-GDP-cobinamide + alpha-Ribazole (R05223, EC 2.7.8.26). Catalysed by adenosylcobinamide-GDP ribazoletransferase: PZN02_003221.

Further reactions:
- Coproporphyrin III => Fe-coproporphyrin III. Fe-coproporphyrin III + 2 H+ <=> Coproporphyrin III + Fe2+ (R11329, EC 4.99.1.9). Catalysed by protoporphyrin/coproporphyrin ferrochelatase: hemH.
- Glycine => 5-Aminolevulinate. Succinyl-CoA + Glycine <=> 5-Aminolevulinate + CoA + CO2 (R00830, EC 2.3.1.37). Catalysed by 5-aminolevulinate synthase: hemA (PZN02_001541).
- Sirohydrochlorin => Siroheme. Siroheme + 2 H+ <=> Fe2+ + Sirohydrochlorin (R02864, EC 4.99.1.4). Catalysed by uroporphyrin-III C-methyltransferase / precorrin-2 dehydrogenase / sirohydrochlorin ferrochelatase: cysG, PZN02_005173.
- Cob(II)yrinate a,c diamide => Cob(I)yrinate a,c diamide. 2 Cob(II)yrinate a,c diamide + Reduced FMN <=> 2 Cob(I)yrinate a,c diamide + FMN + 2 H+ (R05218, EC 1.16.8.-). Catalysed by cob(II)yrinic acid a,c-diamide reductase: PZN02_003348.
- Cob(I)yrinate a,c diamide => Adenosyl cobyrinate a,c diamide. Cob(I)yrinate a,c diamide + ATP <=> Adenosyl cobyrinate a,c diamide + Triphosphate (R05220, EC 2.5.1.17). Catalysed by cob(I)alamin adenosyltransferase: PZN02_001916; cob(I)alamin adenosyltransferase: cobO.
- Uroporphyrinogen I => Coproporphyrinogen I. Uroporphyrinogen I <=> Coproporphyrinogen I + 4 CO2 (R04972, EC 4.1.1.37). Catalysed by uroporphyrinogen decarboxylase: hemE.
- Fe2+ => Fe3+. Oxygen + 4 Fe2+ + 4 H+ <=> 4 Fe3+ + 2 H2O (R00078, EC 1.16.3.1). Catalysed by bacterioferritin: bfr (PZN02_001415).
- Heme => Heme O. Heme + H2O + trans,trans-Farnesyl diphosphate <=> Heme O + Diphosphate (R07411, EC 2.5.1.141). Catalysed by heme o synthase: PZN02_000288.
- Heme O => Heme A. Heme O + H2O + 2 Acceptor <=> Heme A + 2 Reduced acceptor (R07412, EC 1.17.99.9). Catalysed by heme a synthase: PZN02_003886.
- Heme => Biliverdin-IX-delta + Fe2+. Heme + 3 Reduced acceptor + 3 Oxygen <=> Biliverdin-IX-delta + CO + Fe2+ + 3 Acceptor + 3 H2O (R11816, EC 1.14.99.58). Catalysed by heme oxygenase (biliverdin-IX-beta and delta-forming): PZN02_002297.
- Heme => Biliverdin-IX-beta + Fe2+. Heme + 3 Reduced acceptor + 3 Oxygen <=> Biliverdin-IX-beta + CO + Fe2+ + 3 Acceptor + 3 H2O (R11817, EC 1.14.99.58). Catalysed by heme oxygenase (biliverdin-IX-beta and delta-forming): PZN02_002297.
- Cob(I)alamin => Cobamide coenzyme. ATP + Cob(I)alamin <=> Triphosphate + Cobamide coenzyme (R01492, EC 2.5.1.17). Catalysed by cob(I)alamin adenosyltransferase: PZN02_001916; cob(I)alamin adenosyltransferase: cobO.
- Cobinamide => Adenosyl cobinamide. ATP + Cobinamide <=> Triphosphate + Adenosyl cobinamide (R07268, EC 2.5.1.17). Catalysed by cob(I)alamin adenosyltransferase: PZN02_001916; cob(I)alamin adenosyltransferase: cobO.

Modules complete in this genome:
- Cobalamin biosynthesis, aerobic, uroporphyrinogen III => precorrin 2 => cobyrinate a,c-diamide (M00925)
